N(7)-methylguanine-tRNA biosynthesis in Mycobacterium gordonae

Class: tRNA modification. Proteins placed by automatic annotation (unreviewed entries).

Member: tRNA (guanine(46)-N(7))-methyltransferase (EC 2.1.1.33). Genes: trmB (AWC08_22035, A0A1X1WR39)
  guanosine(46) in tRNA + S-adenosyl-L-methionine = N(7)-methylguanosine(46) in tRNA + S-adenosyl-L-homocysteine [RHEA:42708]
